Polyprenyl Metabolism in Nitrosomonas communis Nm2
Subsystem of EMBL GEMs Nitrosomonas communis Nm2, a genome-scale metabolic model of Nitrosomonas communis Nm2. It holds 3 reactions and 2 genes.
The model file names no subsystems; reactions are grouped by the subsystem or pathway that their identifiers have in BiGG, VMH, KEGG or MetaCyc, so a group may be only a fragment of its pathway.

reaction | equation | compartment | EC | gene rule | PMID
DPPS: Decaprenyl synthase | Farnesyl diphosphate + 7 Isopentenyl diphosphate -> 7 Diphosphate + All trans Decaprenyl diphosphate | cytosol | 2.5.1.91 | WP_046849961.1 | -
UDPDPS: Undecaprenyl-diphosphate synthase | Isopentenyl diphosphate + All trans Decaprenyl diphosphate -> Diphosphate + Undecaprenyl diphosphate | cytosol | - | WP_046849961.1 | -
MECDPDH: 2C-methyl-D-erythritol 2,4 cyclodiphosphate dehydratase | 2-C-methyl-D-erythritol 2,4-cyclodiphosphate + H+ -> 1-hydroxy-2-methyl-2-(E)-butenyl 4-diphosphate + H2O | cytosol | - | WP_046851381.1 | -

Genes: WP_046849961.1, WP_046851381.1